MapMan bin: External stimuli response > multi-stress > regulatory protein (TSPO)
Species: Musa acuminata
Database: MapMan bin assignment (PLAZA 5.0)
Identifier: 26.12.1
Parent bin: External stimuli response > multi-stress

Genes assigned to this bin (1):
- Ma08_g06520
